A KEGG organism pathway
Organism: Luteibacter flocculans (Prokaryotes > Bacteria > other Gammaproteobacteria > Luteibacter)
The steps and any description are KEGG's general ones. This genome's genes are matched to them by orthology.

Reaction sequence 1
Step 1: D-Glucose 1-phosphate => dTDP-glucose. dTTP + D-Glucose 1-phosphate <=> Diphosphate + dTDP-glucose (R02328, EC 2.7.7.24). Catalysed by glucose-1-phosphate thymidylyltransferase: rfbA (IM816_14505).
Step 2: dTDP-glucose => dTDP-4-oxo-6-deoxy-D-glucose. dTDP-glucose <=> dTDP-4-oxo-6-deoxy-D-glucose + H2O (R06513, EC 4.2.1.46). Catalysed by dTDP-glucose 4,6-dehydratase: rfbB (IM816_14500).
Step 3: dTDP-4-oxo-6-deoxy-D-glucose <=> dTDP-4-dehydro-beta-L-rhamnose (R06514, EC 5.1.3.13). Catalysed by dTDP-4-dehydrorhamnose 3,5-epimerase: rfbC (IM816_14510).
Step 4: dTDP-4-dehydro-beta-L-rhamnose => dTDP-L-rhamnose. dTDP-L-rhamnose + NADP+ <=> dTDP-4-dehydro-beta-L-rhamnose + NADPH + H+ (R02777, EC 1.1.1.133). Catalysed by dTDP-4-dehydrorhamnose reductase: rfbD (IM816_14515).

Further reactions
- D-Glucose 1-phosphate <=> D-Glucose 6-phosphate (R08639, EC 5.4.2.2). Catalysed by phosphoglucomutase: IM816_09360; phosphomannomutase / phosphoglucomutase: IM816_00885, IM816_14525.
- 1D-myo-Inositol 3-phosphate => myo-Inositol. 1D-myo-Inositol 3-phosphate + H2O <=> myo-Inositol + Orthophosphate (R01187, EC 3.1.3.25). Catalysed by myo-inositol-1(or 4)-monophosphatase: IM816_14170.
- myo-Inositol => 2,4,6/3,5-Pentahydroxycyclohexanone. myo-Inositol + NAD+ <=> 2,4,6/3,5-Pentahydroxycyclohexanone + NADH + H+ (R01183, EC 1.1.1.18). Catalysed by myo-inositol 2-dehydrogenase / D-chiro-inositol 1-dehydrogenase: IM816_14990, iolG (IM816_14995).
- D-Glucose => D-Glucose 6-phosphate. ATP + D-Glucose <=> ADP + D-Glucose 6-phosphate (R00299, EC 2.7.1.2). Catalysed by glucokinase: glk (IM816_00485), IM816_04385, glk (IM816_17025).

Compounds on the reference map, across all species
D-Glucose; D-Glucose 6-phosphate; D-Glucose 1-phosphate; myo-Inositol; Streptomycin; dTDP-4-dehydro-beta-L-rhamnose; 2,4,6/3,5-Pentahydroxycyclohexanone; dTDP-glucose; Streptidine 6-phosphate; Streptomycin 6-phosphate; 1-Amino-1-deoxy-scyllo-inositol; Dihydrostreptomycin 6-phosphate; 1-Amino-1-deoxy-scyllo-inositol 4-phosphate; 1-Guanidino-1-deoxy-scyllo-inositol 4-phosphate; 1D-1-Guanidino-3-amino-1,3-dideoxy-scyllo-inositol; dTDP-L-rhamnose; dTDP-L-dihydrostreptose; 1D-myo-Inositol 3-phosphate; 1-Guanidino-1-deoxy-scyllo-inositol; 1D-1-Guanidino-1-deoxy-3-dehydro-scyllo-inositol; O-(1->4)-alpha-L-Dihydrostreptosyl-streptidine 6-phosphate; NDP-N-methyl-L-glucosamine; N1-Amidinostreptamine 6-phosphate; dTDP-4-oxo-6-deoxy-D-glucose

Name of this pathway: Streptomycin biosynthesis - Luteibacter flocculans
KEGG pathway lfl00521
Class: Metabolism > Biosynthesis of other secondary metabolites

Streptomycin is an aminocyclitol-aminoglycoside antibiotic produced by Streptomyces griseus. Streptomycin consists of aminocyclitol (streptidine), 6-deoxyhexose (streptose), and N-methyl-L-glucosamine moieties, which are formed by independent biosynthetic pathways. All of the moieties are derived from D-glucose. The streptidine moiety is synthesized via myo-inositol, which is then oxidized at C-1 and transaminated to give scyllo-inosamine. After phosphorylation, the compound is transamidinated by arginine. The same procedure is repeated at the C-3 position. The streptose moiety is made from D-glucose via a dTDP-glucose pathway. The exact biosynthetic route for the N-methyl-L-glucosamine moiety is unknown, though the biosynthetic gene cluster have been proposed.

Modules complete in this genome
- dTDP-L-Rha biosynthesis, Glc-1P => dTDP-L-Rha (M00793)

Related pathways
- Polyketide sugar unit biosynthesis
